Tricarboxylic acid cycle in Clostridium magnum DSM 2767

Class: Carbohydrate metabolism. Proteins placed by automatic annotation (unreviewed entries).

Sub-pathway: isocitrate from oxaloacetate
Step 1 of 2: citrate synthase (unknown stereospecificity) (EC 2.3.3.16); citrate (Si)-synthase (EC 2.3.3.1). Genes: gltA (CLMAG_43110, A0A162RY81)
  oxaloacetate + acetyl-CoA + H2O = citrate + CoA + H(+) [RHEA:16845]

Not placed at a step:
Other members. Genes: hacA_1 (CLMAG_17840, A0A161WY28), dmdA_6 (CLMAG_48060, A0A161X6T6), dmdA_3 (CLMAG_38420, A0A162S940)
